Organism: Talaromyces atroroseus. Proteins placed by automatic annotation (unreviewed entries).

Member: glycogen(starch) synthase (EC 2.4.1.11). Genes: UA08_00538 (A0A225BB88)
  [(1->4)-alpha-D-glucosyl](n) + UDP-alpha-D-glucose = [(1->4)-alpha-D-glucosyl](n+1) + UDP + H(+) [RHEA:18549]
Other members. Genes: UA08_00747 (A0A225BBN7)

Pathway: glycogen biosynthesis (glycan biosynthesis) in Talaromyces atroroseus.
